L-threonine biosynthesis in Renibacterium salmoninarum ATCC 33209

Class: Amino-acid biosynthesis. Proteins placed by automatic annotation (unreviewed entries).

Sub-pathway: L-threonine from L-aspartate
Step 1 of 5: aspartate kinase (EC 2.7.2.4). Genes: RSal33209_3360 (A9WV49)
  L-aspartate + ATP = 4-phospho-L-aspartate + ADP [RHEA:23776]
Step 3 of 5: homoserine dehydrogenase (EC 1.1.1.3). Genes: RSal33209_1429 (A9WNA9)
  L-homoserine + NAD(+) = L-aspartate 4-semialdehyde + NADH + H(+) [RHEA:15757]
  L-homoserine + NADP(+) = L-aspartate 4-semialdehyde + NADPH + H(+) [RHEA:15761]
Step 4 of 5: homoserine kinase (EC 2.7.1.39). Genes: thrB (RSal33209_1431, A9WNB1)
  L-homoserine + ATP = O-phospho-L-homoserine + ADP + H(+) [RHEA:13985]
Step 5 of 5: threonine synthase (EC 4.2.3.1). Genes: RSal33209_1430 (A9WNB0)
  O-phospho-L-homoserine + H2O = L-threonine + phosphate [RHEA:10840]
